# Cell cycle organisation > mitosis and meiosis > chromatin condensation > condensin II complex > component CAP-G2

Organism: Zea mays
Source: MapMan bin assignment (PLAZA 5.0)

Genes assigned to this bin (1):
- LOC100279225 (uncharacterized LOC100279225)

Identifier: 13.3.1.3.2
Parent bin: Cell cycle organisation > mitosis and meiosis > chromatin condensation > condensin II complex
